Organism: Rattus norvegicus (translated from human by orthology)

Regulation collected from pathway and interaction resources:
Rps6ka1 activates [this gene product] [HPRD, PhosphoPoint, PhosphoSite, SIGNOR; PMID 16217014, 33304925, 30944250]
Rps6ka2 acts on [this gene product] [HPRD, PhosphoPoint; PMID 16217014]
Rps6ka3 acts on [this gene product] [HPRD, PhosphoPoint; PMID 16217014]
Binding partners, no direction known: A0A8I5Y5L2 [SPIKE; PMID 20936779]; Actn4 [HPRD, KEGG, LMPID, SPIKE, Wang; PMID 12042308, 16713569]; Adgrb1 [HPRD, LMPID, Lit-BM-17; PMID 9647739, 23782696]; Atn1 [HPRD, SPIKE; PMID 9647693, 16713569]; Cdh23 [SPIKE; PMID 18971469]; Ctnnb1 [HPRD, Lit-BM-17; PMID 10772923]; Ddn [LMPID, Lit-BM-17; PMID 16464232]; Gbp2 [HPRD, SPIKE; PMID 16169070]; Igsf5 [HPRD, KEGG, Wang; PMID 12773569]; Kif1b [Lit-BM-17, SPIKE; PMID 12097473, 17145710]; Net1 [BioGRID, HPRD; PMID 11350080, 20842623]; Synpo [HPRD, KEGG, LMPID, Lit-BM-17; PMID 12042308]

Target: Magi1
Identifier: F1M7H7